Predicted complex FUBP1-KHSRP
Organism: Homo sapiens
Complex Portal accession: CPX-15035

Components:
- KHSRP (Far upstream element-binding protein 2, UniProt Q92945)
- FUBP1 (Far upstream element-binding protein 1, UniProt Q96AE4)

hu.MAP: huMAP3_01631.1
Evidence: machine learning method evidence used in automatic assertion (ECO:0008004)